Ligand: HP
Organism: Sus scrofa
Protein name: Haptoglobin

Receptors in cell-cell communication lists:
1. CD163 (Scavenger receptor cysteine-rich type 1 protein M130): listed by ConnectomeDB2025; inferred from the human pair; PMID 27294203
2. CD22: listed by ConnectomeDB2025; inferred from the human pair; PMID 7706301
3. ITGAM: listed by ConnectomeDB2025; inferred from the human pair; PMID 8786317
4. ITGB2 (Integrin beta-2): listed by ConnectomeDB2025; inferred from the human pair; PMID 8786317
5. TLR4 (Toll-like receptor 4): listed by ConnectomeDB2025; inferred from the human pair; PMID 31076532